Organism: Brassica rapa
Source: PlantRegMap

Genes with the motif in their promoter (639):
LOC103249141, LOC103249170, LOC103827612, LOC103827906, LOC103827979, LOC103828022, LOC103828057, LOC103828114, LOC103828124, LOC103828213, LOC103828324, LOC103828594, LOC103828754, LOC103828805, LOC103828825, LOC103828846, LOC103828975, LOC103829023, LOC103829025, LOC103829032, LOC103829267, LOC103829334, LOC103829411, LOC103829438, LOC103829572,
LOC103829603, LOC103829609, LOC103829702, LOC103829818, LOC103830117, LOC103830175, LOC103830307, LOC103830364, LOC103830417, LOC103830487, LOC103830619, LOC103830625, LOC103830704, LOC103830769, LOC103830965, LOC103831045, LOC103831046, LOC103831267, LOC103831342, LOC103831376, LOC103831378, LOC103831450, LOC103831464, LOC103831542, LOC103831544,
LOC103831786, LOC103831866, LOC103831949, LOC103831969, LOC103831977, LOC103832032, LOC103832046, LOC103832065, LOC103832186, LOC103832228, LOC103832270, LOC103832333, LOC103832352, LOC103832469, LOC103832563, LOC103832739, LOC103832766, LOC103832768, LOC103832835, LOC103832874, LOC103833172, LOC103833328, LOC103833380, LOC103833550, LOC103833556,
LOC103833604, LOC103833629, LOC103833783, LOC103833819, LOC103833866, LOC103833892, LOC103833912, LOC103833957, LOC103834020, LOC103834045, LOC103834227, LOC103834240, LOC103834571, LOC103835287, LOC103835311, LOC103835314, LOC103835321, LOC103835326, LOC103835351, LOC103835424, LOC103835436, LOC103835448, LOC103835468, LOC103835471, LOC103835477,
LOC103835865, LOC103835971, LOC103836011, LOC103836016, LOC103836082, LOC103836113, LOC103836159, LOC103836454, LOC103836494, LOC103836506, LOC103836508, LOC103836574, LOC103836577, LOC103836710, LOC103836739, LOC103836812, LOC103836841, LOC103836900, LOC103836988, LOC103837031, LOC103837199, LOC103837214, LOC103837268, LOC103837469, LOC103837493,
LOC103837646, LOC103837679, LOC103837972, LOC103838165, LOC103838191, LOC103838219, LOC103838255, LOC103838262, LOC103838265, LOC103838272, LOC103838273, LOC103838351, LOC103838368, LOC103838424, LOC103838604, LOC103838632, LOC103838670, LOC103838720, LOC103838772, LOC103838810, LOC103838819, LOC103838830, LOC103838831, LOC103838860, LOC103838874,
LOC103838987, LOC103838990, LOC103839031, LOC103839169, LOC103839199, LOC103839296, LOC103839338, LOC103839450, LOC103839500, LOC103840030, LOC103840132, LOC103840155, LOC103840371, LOC103840372, LOC103840418, LOC103840479, LOC103840480, LOC103840482, LOC103840571, LOC103840572, LOC103840657, LOC103840749, LOC103840803, LOC103840885, LOC103840909,
LOC103840923, LOC103840972, LOC103841104, LOC103841146, LOC103841205, LOC103841296, LOC103841341, LOC103841373, LOC103841562, LOC103841566, LOC103841754, LOC103841767, LOC103841838, LOC103841850, LOC103841998, LOC103842270, LOC103842336, LOC103842377, LOC103842382, LOC103842406, LOC103842414, LOC103842450, LOC103842477, LOC103842484, LOC103842518,
LOC103842652, LOC103842662, LOC103842711, LOC103842811, LOC103842884, LOC103842934, LOC103842961, LOC103842980, LOC103843083, LOC103843188, LOC103843286, LOC103843326, LOC103843362, LOC103843667, LOC103843697, LOC103843817, LOC103843818, LOC103843850, LOC103843973, LOC103843984, LOC103844029, LOC103844091, LOC103844092, LOC103844323, LOC103844378,
LOC103844533, LOC103844616, LOC103844713, LOC103844849, LOC103844898, LOC103844992, LOC103844996, LOC103845071, LOC103845077, LOC103845096, LOC103845187, LOC103845247, LOC103845292, LOC103845429, LOC103845444, LOC103845579, LOC103845730, LOC103845893, LOC103845936, LOC103846011, LOC103846013, LOC103846018, LOC103846160, LOC103846172, LOC103846257,
LOC103846409, LOC103846433, LOC103846490, LOC103846633, LOC103846686, LOC103846896, LOC103846916, LOC103846987, LOC103847008, LOC103847057, LOC103847133, LOC103847224, LOC103847296, LOC103847328, LOC103847333, LOC103847371, LOC103847462, LOC103847464, LOC103847507, LOC103847528, LOC103847637, LOC103847895, LOC103847963, LOC103847996, LOC103848388,
LOC103848500, LOC103848580, LOC103848644, LOC103848692, LOC103848809, LOC103848840, LOC103848849, LOC103848858, LOC103848893, LOC103849062, LOC103849072, LOC103849245, LOC103849272, LOC103849484, LOC103849498, LOC103849691, LOC103849775, LOC103849793, LOC103849827, LOC103850053, LOC103850054, LOC103850072, LOC103850074, LOC103850090, LOC103850165,
LOC103850214, LOC103850238, LOC103850255, LOC103850358, LOC103850561, LOC103850727, LOC103850794, LOC103850799, LOC103850828, LOC103850885, LOC103850945, LOC103850965, LOC103850974, LOC103850984, LOC103850985, LOC103851212, LOC103851220, LOC103851437, LOC103851632, LOC103851681, LOC103851705, LOC103851706, LOC103851838, LOC103851944, LOC103852039,
LOC103852164, LOC103852432, LOC103852521, LOC103852556, LOC103852676, LOC103852784, LOC103852812, LOC103852893, LOC103853004, LOC103853005, LOC103853031, LOC103853040, LOC103853043, LOC103853091, LOC103853440, LOC103853470, LOC103853532, LOC103853604, LOC103853662, LOC103853763, LOC103853829, LOC103853831, LOC103853927, LOC103853935, LOC103853973,
LOC103854026, LOC103854120, LOC103854130, LOC103854205, LOC103854273, LOC103854275, LOC103854338, LOC103854496, LOC103854517, LOC103854528, LOC103854580, LOC103854588, LOC103854601, LOC103854742, LOC103854824, LOC103854940, LOC103854941, LOC103854992, LOC103855022, LOC103855071, LOC103855171, LOC103855260, LOC103855357, LOC103855387, LOC103855455,
LOC103855458, LOC103855615, LOC103855626, LOC103855639, LOC103855671, LOC103855672, LOC103855689, LOC103855791, LOC103855915, LOC103855932, LOC103855958, LOC103855982, LOC103856021, LOC103856042, LOC103856074, LOC103856174, LOC103856210, LOC103856229, LOC103856316, LOC103856427, LOC103856497, LOC103856652, LOC103856653, LOC103856733, LOC103856842,
LOC103856873, LOC103857139, LOC103857140, LOC103857162, LOC103857387, LOC103857555, LOC103857603, LOC103857911, LOC103857936, LOC103858002, LOC103858031, LOC103858043, LOC103858050, LOC103858392, LOC103858416, LOC103858454, LOC103858500, LOC103858504, LOC103858570, LOC103858636, LOC103858706, LOC103858760, LOC103858843, LOC103859015, LOC103859443,
LOC103859687, LOC103859688, LOC103859706, LOC103859739, LOC103859760, LOC103859782, LOC103859802, LOC103859923, LOC103859993, LOC103860017, LOC103860027, LOC103860032, LOC103860120, LOC103860280, LOC103860331, LOC103860382, LOC103860450, LOC103860480, LOC103860744, LOC103860861, LOC103861051, LOC103861259, LOC103861311, LOC103861438, LOC103861515,
LOC103861663, LOC103861773, LOC103861816, LOC103861837, LOC103861947, LOC103862001, LOC103862024, LOC103862049, LOC103862122, LOC103862123, LOC103862240, LOC103862436, LOC103862481, LOC103862517, LOC103862527, LOC103862546, LOC103862728, LOC103862782, LOC103862923, LOC103862966, LOC103862978, LOC103863027, LOC103863066, LOC103863193, LOC103863277,
LOC103863397, LOC103863414, LOC103863416, LOC103863418, LOC103863434, LOC103863469, LOC103863494, LOC103863722, LOC103863822, LOC103863862, LOC103864058, LOC103864075, LOC103864083, LOC103864247, LOC103864293, LOC103864312, LOC103864319, LOC103864327, LOC103864384, LOC103864392, LOC103864462, LOC103864549, LOC103864588, LOC103864589, LOC103864692,
LOC103864737, LOC103864862, LOC103865000, LOC103865009, LOC103865242, LOC103865286, LOC103865308, LOC103865338, LOC103865487, LOC103865518, LOC103865652, LOC103865796, LOC103865828, LOC103865886, LOC103865941, LOC103865954, LOC103865981, LOC103866101, LOC103866166, LOC103866186, LOC103866227, LOC103866280, LOC103866285, LOC103866317, LOC103866360,
LOC103866460, LOC103866487, LOC103866489, LOC103866495, LOC103866504, LOC103866558, LOC103866623, LOC103866674, LOC103866707, LOC103866829, LOC103866831, LOC103866896, LOC103866899, LOC103866932, LOC103866936, LOC103866953, LOC103866957, LOC103866964, LOC103867024, LOC103867195, LOC103867388, LOC103867468, LOC103867517, LOC103867571, LOC103867580,
LOC103867783, LOC103867829, LOC103867937, LOC103868253, LOC103868529, LOC103868560, LOC103868631, LOC103868698, LOC103868760, LOC103869002, LOC103869078, LOC103869168, LOC103869268, LOC103869332, LOC103869394, LOC103869573, LOC103869635, LOC103869787, LOC103869933, LOC103869961, LOC103870000, LOC103870005, LOC103870012, LOC103870064, LOC103870292,
LOC103870554, LOC103870607, LOC103870656, LOC103870687, LOC103870798, LOC103870935, LOC103871222, LOC103871274, LOC103871398, LOC103871433, LOC103871465, LOC103871630, LOC103871732, LOC103871996, LOC103872198, LOC103872204, LOC103872252, LOC103872280, LOC103872336, LOC103872402, LOC103872404, LOC103872408, LOC103872759, LOC103872760, LOC103872877,
LOC103872978, LOC103872980, LOC103873024, LOC103873199, LOC103873208, LOC103873314, LOC103873391, LOC103873426, LOC103873510, LOC103873528, LOC103873561, LOC103873584, LOC103873629, LOC103873640, LOC103873960, LOC103874038, LOC103874201, LOC103874495, LOC103874499, LOC103874821, LOC103874931, LOC103874943, LOC103874966, LOC103875010, LOC103875117,
LOC103875163, LOC103875197, LOC103875201, LOC103875231, LOC103875402, LOC103875421, LOC103875439, LOC103875448, MIR5719, TRNAA-AGC, TRNAC-GCA, TRNAK-CUU, TRNAN-GUU, TRNAP-CGG

Regulon: LOC103829217 targets
